Vibrio_splendidus_S52_bc47__testmultiplegenomes_RAST_fbamodel_SEED_model (TheMEMOLab/SalmonMicrobialGenomeAtlas_SMGA): Purine metabolism
Organism: Vibrio splendidus
87 reactions and 81 genes.
The model file names no subsystems; reactions are grouped by the subsystem or pathway that their identifiers have in BiGG, VMH, KEGG or MetaCyc, so a group may be only a fragment of its pathway.

- ATP + AMP + H+ <=> 2 ADP in the cytosol_0. ATP:AMP phosphotransferase (EC 2.7.4.3), encoded by Vibrio_splendidus_S52_bc47__testmultiplegenomes.RAST.CDS.1878.
- ATP + Sulfate <=> PPi + APS in the cytosol_0. ATP:sulfate adenylyltransferase (EC 2.7.7.4), encoded by Vibrio_splendidus_S52_bc47__testmultiplegenomes.RAST.CDS.1385 or Vibrio_splendidus_S52_bc47__testmultiplegenomes.RAST.CDS.1386.
- ATP + APS => ADP + 3-phosphoadenylylsulfate + H+ in the cytosol_0. ATP:adenylylsulfate 3'-phosphotransferase (EC 2.7.1.25), encoded by Vibrio_splendidus_S52_bc47__testmultiplegenomes.RAST.CDS.1388.
- H2O + XTP => PPi + 2 H+ + XMP in the cytosol_0. XTP pyrophosphohydrolase (EC 3.6.1.-, 3.6.1.19, 3.6.1.66), encoded by Vibrio_splendidus_S52_bc47__testmultiplegenomes.RAST.CDS.1481.
- H2O + ATP + L-Glutamine + XMP => PPi + AMP + L-Glutamate + 3 H+ + GMP in the cytosol_0. Xanthosine-5'-phosphate:L-glutamine amido-ligase (AMP-forming) (EC 6.3.5.2), encoded by Vibrio_splendidus_S52_bc47__testmultiplegenomes.RAST.CDS.416 or Vibrio_splendidus_S52_bc47__testmultiplegenomes.RAST.CDS.416.
- NADPH + 2 H+ + GMP => NADP + NH3 + IMP in the cytosol_0. inosine 5 phosphate NADP plus oxidoreductase aminating (EC 1.6.6.8, 1.7.1.7), encoded by Vibrio_splendidus_S52_bc47__testmultiplegenomes.RAST.CDS.3794.
- GTP + L-Aspartate + IMP => Phosphate + GDP + 2 H+ + Adenylosuccinate in the cytosol_0. IMP:L-aspartate ligase (GDP-forming) (EC 6.3.4.4), encoded by Vibrio_splendidus_S52_bc47__testmultiplegenomes.RAST.CDS.755 or Vibrio_splendidus_S52_bc47__testmultiplegenomes.RAST.CDS.2710.
- Adenylosuccinate <=> AMP + Fumarate in the cytosol_0. N6 1 2 dicarboxyethylAMP AMP lyase fumarate forming (EC 4.3.2.2), encoded by Vibrio_splendidus_S52_bc47__testmultiplegenomes.RAST.CDS.3105 or Vibrio_splendidus_S52_bc47__testmultiplegenomes.RAST.CDS.3105.
- SAICAR <=> H+ + Fumarate + AICAR in the cytosol_0. 1 5 Phosphoribosyl 5 amino 4 N succinocarboxamide imidazole AMP lyase (EC 4.3.2.2), encoded by Vibrio_splendidus_S52_bc47__testmultiplegenomes.RAST.CDS.3105.
- PPi + H+ + AICAR <=> PRPP + 5-Amino-4-imidazolecarboxyamide in the cytosol_0. 1 5 Phosphoribosyl 5 amino 4 imidazolecarboxamide pyrophosphate phosphoribosyltransferase (EC 2.4.2.7), encoded by Vibrio_splendidus_S52_bc47__testmultiplegenomes.RAST.CDS.1958.
- PRPP + HYXN => PPi + H+ + IMP in the cytosol_0. IMP diphosphate phospho D ribosyltransferase (EC 2.4.2.8), encoded by Vibrio_splendidus_S52_bc47__testmultiplegenomes.RAST.CDS.1582.
- H2O + IMP => Phosphate + Inosine in the cytosol_0. Inosine 5'-monophosphate phosphohydrolase (EC 3.1.3.5, 3.1.3.99), encoded by Vibrio_splendidus_S52_bc47__testmultiplegenomes.RAST.CDS.1542 or (Vibrio_splendidus_S52_bc47__testmultiplegenomes.RAST.CDS.3421 or Vibrio_splendidus_S52_bc47__testmultiplegenomes.RAST.CDS.303 or Vibrio_splendidus_S52_bc47__testmultiplegenomes.RAST.CDS.375 or Vibrio_splendidus_S52_bc47__testmultiplegenomes.RAST.CDS.4589) or (Vibrio_splendidus_S52_bc47__testmultiplegenomes.RAST.CDS.1135 or Vibrio_splendidus_S52_bc47__testmultiplegenomes.RAST.CDS.474).
- Phosphate + Inosine <=> HYXN + Ribose 1-phosphate in the cytosol_0. inosine phosphate alpha D ribosyltransferase (EC 2.4.2.1, 2.4.2.15), encoded by Vibrio_splendidus_S52_bc47__testmultiplegenomes.RAST.CDS.1661 or Vibrio_splendidus_S52_bc47__testmultiplegenomes.RAST.CDS.4549.
- H2O + NAD + HYXN <=> NADH + H+ + XAN in the cytosol_0. hypoxanthine NAD plus oxidoreductase (EC 1.17.1.4), encoded by Vibrio_splendidus_S52_bc47__testmultiplegenomes.RAST.CDS.4085 or Vibrio_splendidus_S52_bc47__testmultiplegenomes.RAST.CDS.4084 or Vibrio_splendidus_S52_bc47__testmultiplegenomes.RAST.CDS.4084.
- H2O + NAD + XAN => NADH + H+ + Urate in the cytosol_0. xanthine:NAD+ oxidoreductase (EC 1.1.1.204, 1.17.1.4), encoded by Vibrio_splendidus_S52_bc47__testmultiplegenomes.RAST.CDS.4085 and Vibrio_splendidus_S52_bc47__testmultiplegenomes.RAST.CDS.4084 and Vibrio_splendidus_S52_bc47__testmultiplegenomes.RAST.CDS.4084.
- H2O + Xanthosine <=> D-Ribose + XAN in the cytosol_0. Xanthosine ribohydrolase (EC 3.2.2.1, 3.2.2.8), encoded by Vibrio_splendidus_S52_bc47__testmultiplegenomes.RAST.CDS.2876.
- H2O + Inosine <=> D-Ribose + HYXN in the cytosol_0. Inosine ribohydrolase (EC 3.2.2.1, 3.2.2.2, 3.2.2.8), encoded by Vibrio_splendidus_S52_bc47__testmultiplegenomes.RAST.CDS.2876.
- H2O + Guanosine <=> D-Ribose + Guanine in the cytosol_0. Guanosine ribohydrolase (EC 3.2.2.1, 3.2.2.8), encoded by Vibrio_splendidus_S52_bc47__testmultiplegenomes.RAST.CDS.2876.
- Phosphate + Guanosine <=> Guanine + Ribose 1-phosphate in the cytosol_0. guanosine phosphate alpha D ribosyltransferase (EC 2.4.2.1, 2.4.2.15), encoded by Vibrio_splendidus_S52_bc47__testmultiplegenomes.RAST.CDS.1661 or Vibrio_splendidus_S52_bc47__testmultiplegenomes.RAST.CDS.4549.
- PRPP + Guanine => PPi + H+ + GMP in the cytosol_0. GMP diphosphate 5 phospho alpha D ribosyltransferase (EC 2.4.2.22, 2.4.2.7, 2.4.2.8), encoded by Vibrio_splendidus_S52_bc47__testmultiplegenomes.RAST.CDS.1582 or Vibrio_splendidus_S52_bc47__testmultiplegenomes.RAST.CDS.1725.
- H2O + GMP => Phosphate + Guanosine in the cytosol_0. Guanosine 5'-monophosphate phosphohydrolase (EC 3.1.3.5), encoded by Vibrio_splendidus_S52_bc47__testmultiplegenomes.RAST.CDS.1542 or (Vibrio_splendidus_S52_bc47__testmultiplegenomes.RAST.CDS.375 or Vibrio_splendidus_S52_bc47__testmultiplegenomes.RAST.CDS.3421 or Vibrio_splendidus_S52_bc47__testmultiplegenomes.RAST.CDS.303 or Vibrio_splendidus_S52_bc47__testmultiplegenomes.RAST.CDS.4589) or (Vibrio_splendidus_S52_bc47__testmultiplegenomes.RAST.CDS.1135 or Vibrio_splendidus_S52_bc47__testmultiplegenomes.RAST.CDS.474).
- ATP + Guanosine => ADP + H+ + GMP in the cytosol_0. ATP guanosine 5 phosphotransferase (EC 2.7.1.73), encoded by Vibrio_splendidus_S52_bc47__testmultiplegenomes.RAST.CDS.3398 or Vibrio_splendidus_S52_bc47__testmultiplegenomes.RAST.CDS.3101.
- ATP + H+ + GMP <=> ADP + GDP in the cytosol_0. ATP GMP phosphotransferase (EC 2.7.4.8), encoded by Vibrio_splendidus_S52_bc47__testmultiplegenomes.RAST.CDS.927.
- Phosphate + Deoxyguanosine <=> Guanine + deoxyribose-1-phosphate in the cytosol_0. Deoxyguanosine:orthophosphate ribosyltransferase (EC 2.4.2.1, 2.4.2.4), encoded by Vibrio_splendidus_S52_bc47__testmultiplegenomes.RAST.CDS.1661 or Vibrio_splendidus_S52_bc47__testmultiplegenomes.RAST.CDS.4549.
- H2O + H+ + Guanine => NH3 + XAN in the cytosol_0. Guanine aminohydrolase (EC 3.5.4.3), encoded by Vibrio_splendidus_S52_bc47__testmultiplegenomes.RAST.CDS.4114 or Vibrio_splendidus_S52_bc47__testmultiplegenomes.RAST.CDS.4087.
- PRPP + XAN => PPi + H+ + XMP in the cytosol_0. XMP:pyrophosphate phosphoribosyltransferase (EC 2.4.2.22, 2.4.2.8), encoded by Vibrio_splendidus_S52_bc47__testmultiplegenomes.RAST.CDS.1725.
- H2O + XMP => Phosphate + Xanthosine in the cytosol_0. Xanthosine 5'-phosphate phosphohydrolase (EC 3.1.3.5), encoded by Vibrio_splendidus_S52_bc47__testmultiplegenomes.RAST.CDS.1542 or (Vibrio_splendidus_S52_bc47__testmultiplegenomes.RAST.CDS.375 or Vibrio_splendidus_S52_bc47__testmultiplegenomes.RAST.CDS.303 or Vibrio_splendidus_S52_bc47__testmultiplegenomes.RAST.CDS.3421 or Vibrio_splendidus_S52_bc47__testmultiplegenomes.RAST.CDS.4589) or (Vibrio_splendidus_S52_bc47__testmultiplegenomes.RAST.CDS.1135 or Vibrio_splendidus_S52_bc47__testmultiplegenomes.RAST.CDS.474).
- Phosphate + Xanthosine <=> XAN + Ribose 1-phosphate in the cytosol_0. Xanthosine:orthophosphate ribosyltransferase (EC 2.4.2.-, 2.4.2.1), encoded by Vibrio_splendidus_S52_bc47__testmultiplegenomes.RAST.CDS.1661 or Vibrio_splendidus_S52_bc47__testmultiplegenomes.RAST.CDS.4549.
- Phosphate + Adenosine <=> Adenine + Ribose 1-phosphate in the cytosol_0. Adenosine phosphate alpha D ribosyltransferase (EC 2.4.2.1), encoded by Vibrio_splendidus_S52_bc47__testmultiplegenomes.RAST.CDS.4549 or Vibrio_splendidus_S52_bc47__testmultiplegenomes.RAST.CDS.1661.
- PRPP + Adenine => PPi + AMP + H+ in the cytosol_0. AMP diphosphate phospho D ribosyltransferase (EC 2.4.2.7, 2.4.2.8), encoded by Vibrio_splendidus_S52_bc47__testmultiplegenomes.RAST.CDS.1958.
- Phosphate + Deoxyadenosine <=> Adenine + deoxyribose-1-phosphate in the cytosol_0. Deoxyadenosine:orthophosphate ribosyltransferase (EC 2.4.2.1), encoded by Vibrio_splendidus_S52_bc47__testmultiplegenomes.RAST.CDS.4549 or Vibrio_splendidus_S52_bc47__testmultiplegenomes.RAST.CDS.1661.
- Phosphate + Deoxyinosine <=> HYXN + deoxyribose-1-phosphate in the cytosol_0. Deoxyinosine:orthophosphate ribosyltransferase (EC 2.4.2.1, 2.4.2.4), encoded by Vibrio_splendidus_S52_bc47__testmultiplegenomes.RAST.CDS.1661 or Vibrio_splendidus_S52_bc47__testmultiplegenomes.RAST.CDS.4549.
- H2O + NAD + IMP <=> NADH + H+ + XMP in the cytosol_0. IMP:NAD+ oxidoreductase (EC 1.1.1.205), encoded by Vibrio_splendidus_S52_bc47__testmultiplegenomes.RAST.CDS.417.
- ATP + Inosine => ADP + H+ + IMP in the cytosol_0. ATP:inosine 5'-phosphotransferase (EC 2.7.1.73), encoded by Vibrio_splendidus_S52_bc47__testmultiplegenomes.RAST.CDS.3398 or Vibrio_splendidus_S52_bc47__testmultiplegenomes.RAST.CDS.3101.
- H2O + IMP <=> FAICAR in the cytosol_0. IMP 1,2-hydrolase (decyclizing) (EC 2.1.2.3, 3.5.4.10), encoded by Vibrio_splendidus_S52_bc47__testmultiplegenomes.RAST.CDS.1224.
- 10-Formyltetrahydrofolate + AICAR <=> Tetrahydrofolate + FAICAR in the cytosol_0. 10 Formyltetrahydrofolate 5 phosphoribosyl 5 amino 4 imidazolecarboxamide formyltransferase (EC 2.1.2.3), encoded by Vibrio_splendidus_S52_bc47__testmultiplegenomes.RAST.CDS.1224.
- 10-Formyltetrahydrofolate + GAR <=> H+ + Tetrahydrofolate + N-Formyl-GAR in the cytosol_0. 10 Formyltetrahydrofolate 5 phosphoribosylglycinamide formyltransferase (EC 2.1.2.2), encoded by Vibrio_splendidus_S52_bc47__testmultiplegenomes.RAST.CDS.1826.
- H2O + ATP + L-Glutamine + N-Formyl-GAR => ADP + Phosphate + L-Glutamate + H+ + 5'-Phosphoribosylformylglycinamidine in the cytosol_0. 5 Phosphoribosylformylglycinamide L glutamine amido ligase ADP forming (EC 6.3.5.3), encoded by Vibrio_splendidus_S52_bc47__testmultiplegenomes.RAST.CDS.378 and Vibrio_splendidus_S52_bc47__testmultiplegenomes.RAST.CDS.378.
- ATP + 5'-Phosphoribosylformylglycinamidine => ADP + Phosphate + H+ + AIR in the cytosol_0. 2 Formamido N1 5 phosphoribosylacetamidine cyclo ligase ADP forming (EC 6.3.3.1), encoded by Vibrio_splendidus_S52_bc47__testmultiplegenomes.RAST.CDS.1827.
- ATP + H2CO3 + AIR => ADP + Phosphate + H+ + 5-phosphoribosyl-5-carboxyaminoimidazole in the cytosol_0. 5 amino 1 5 phospho D ribosylimidazole carbon dioxide ligase ADP forming (EC 6.3.4.18), encoded by Vibrio_splendidus_S52_bc47__testmultiplegenomes.RAST.CDS.1102.
- 5-phosphoribosyl-5-carboxyaminoimidazole <=> 5'-Phosphoribosyl-4-carboxy-5-aminoimidazole in the cytosol_0. 5-carboxyamino-1-(5-phospho-D-ribosyl)imidazole carboxymutase (EC 5.4.99.18), encoded by Vibrio_splendidus_S52_bc47__testmultiplegenomes.RAST.CDS.1103.
- ATP + L-Aspartate + 5'-Phosphoribosyl-4-carboxy-5-aminoimidazole => ADP + Phosphate + H+ + SAICAR in the cytosol_0. 1 5 Phosphoribosyl 5 amino 4 carboxyimidazole L aspartate ligase ADP forming (EC 6.3.2.6), encoded by Vibrio_splendidus_S52_bc47__testmultiplegenomes.RAST.CDS.2310.
- H2O + L-Glutamine + PRPP => PPi + L-Glutamate + H+ + 5-Phosphoribosylamine in the cytosol_0. 5 phosphoribosylamine diphosphate phospho alpha D ribosyltransferase glutamate amidating (EC 2.4.2.14), encoded by Vibrio_splendidus_S52_bc47__testmultiplegenomes.RAST.CDS.1953.
- ATP + Glycine + 5-Phosphoribosylamine => ADP + Phosphate + H+ + GAR in the cytosol_0. 5-Phospho-D-ribosylamine:glycine ligase (ADP-forming) (EC 6.3.4.13), encoded by Vibrio_splendidus_S52_bc47__testmultiplegenomes.RAST.CDS.1223.
- GTP + trdrd => H2O + dGTP + trdox in the cytosol_0. 2 Deoxyguanosine 5 triphosphate oxydized thioredoxin 2 oxidoreductase (EC 1.17.4.2), encoded by Vibrio_splendidus_S52_bc47__testmultiplegenomes.RAST.CDS.3505.
- Pyruvate + dGTP <=> Phosphoenolpyruvate + H+ + dGDP in the cytosol_0. dGTP pyruvate 2 O phosphotransferase (EC 2.7.1.40), encoded by Vibrio_splendidus_S52_bc47__testmultiplegenomes.RAST.CDS.647 or Vibrio_splendidus_S52_bc47__testmultiplegenomes.RAST.CDS.2070.
- Pyruvate + dATP <=> Phosphoenolpyruvate + H+ + dADP in the cytosol_0. dATP pyruvate 2 O phosphotransferase (EC 2.7.1.40), encoded by Vibrio_splendidus_S52_bc47__testmultiplegenomes.RAST.CDS.647 or Vibrio_splendidus_S52_bc47__testmultiplegenomes.RAST.CDS.2070.
- ATP + H+ + dAMP <=> ADP + dADP in the cytosol_0. ATP dAMP phosphotransferase (EC 2.7.4.11, 2.7.4.3), encoded by Vibrio_splendidus_S52_bc47__testmultiplegenomes.RAST.CDS.1878.
- ATP + dADP <=> ADP + dATP in the cytosol_0. ATP dADP phosphotransferase (EC 2.7.4.6), encoded by Vibrio_splendidus_S52_bc47__testmultiplegenomes.RAST.CDS.443.
- ATP + H+ + dGMP <=> ADP + dGDP in the cytosol_0. ATP:(d)GMP phosphotransferase (EC 2.7.4.12, 2.7.4.8), encoded by Vibrio_splendidus_S52_bc47__testmultiplegenomes.RAST.CDS.927.
- ATP + dGDP <=> ADP + dGTP in the cytosol_0. ATP dGDP phosphotransferase (EC 2.7.4.6), encoded by Vibrio_splendidus_S52_bc47__testmultiplegenomes.RAST.CDS.443.
- H2O + dGTP <=> Deoxyguanosine + Triphosphate in the cytosol_0. dGTP triphosphohydrolase (EC 3.1.5.1), encoded by Vibrio_splendidus_S52_bc47__testmultiplegenomes.RAST.CDS.154.
- H2O + dGTP => PPi + 2 H+ + dGMP in the cytosol_0. 2 Deoxyguanosine 5 triphosphate diphosphohydrolase (EC 3.6.1.-, 3.6.1.19), encoded by Vibrio_splendidus_S52_bc47__testmultiplegenomes.RAST.CDS.1535.
- H2O + dGMP => Phosphate + Deoxyguanosine in the cytosol_0. 2'-Deoxyguanosine 5'-monophosphate phosphohydrolase (EC 3.1.3.5), encoded by (Vibrio_splendidus_S52_bc47__testmultiplegenomes.RAST.CDS.1135 or Vibrio_splendidus_S52_bc47__testmultiplegenomes.RAST.CDS.474) or Vibrio_splendidus_S52_bc47__testmultiplegenomes.RAST.CDS.1542 or (Vibrio_splendidus_S52_bc47__testmultiplegenomes.RAST.CDS.4589 or Vibrio_splendidus_S52_bc47__testmultiplegenomes.RAST.CDS.375 or Vibrio_splendidus_S52_bc47__testmultiplegenomes.RAST.CDS.303 or Vibrio_splendidus_S52_bc47__testmultiplegenomes.RAST.CDS.3421).
- H2O + Allantoate <=> Urea + Ureidoglycolate in the cytosol_0. Allantoate amidinohydrolase (EC 3.5.3.4), encoded by Vibrio_splendidus_S52_bc47__testmultiplegenomes.RAST.CDS.4107.
- H2O + 2 H+ + Urea => CO2 + 2 NH3 in the cytosol_0. Urea amidohydrolase (EC 3.5.1.5), encoded by (Vibrio_splendidus_S52_bc47__testmultiplegenomes.RAST.CDS.419 and Vibrio_splendidus_S52_bc47__testmultiplegenomes.RAST.CDS.426 and Vibrio_splendidus_S52_bc47__testmultiplegenomes.RAST.CDS.422 and Vibrio_splendidus_S52_bc47__testmultiplegenomes.RAST.CDS.420) or (Vibrio_splendidus_S52_bc47__testmultiplegenomes.RAST.CDS.425 and Vibrio_splendidus_S52_bc47__testmultiplegenomes.RAST.CDS.424 and Vibrio_splendidus_S52_bc47__testmultiplegenomes.RAST.CDS.423).
- Ureidoglycolate <=> Glyoxalate + Urea in the cytosol_0. S ureidoglycolate urea lyase glyoxylate forming (EC 4.3.2.3), encoded by Vibrio_splendidus_S52_bc47__testmultiplegenomes.RAST.CDS.4106.
- ATP + GDP <=> ADP + GTP in the cytosol_0. ATP GDP phosphotransferase (EC 2.7.4.6), encoded by Vibrio_splendidus_S52_bc47__testmultiplegenomes.RAST.CDS.443.
- H2O + AMP => Phosphate + Adenosine in the cytosol_0. Adenosine 5'-monophosphate phosphohydrolase (EC 3.1.3.5), encoded by Vibrio_splendidus_S52_bc47__testmultiplegenomes.RAST.CDS.1542 or (Vibrio_splendidus_S52_bc47__testmultiplegenomes.RAST.CDS.4589 or Vibrio_splendidus_S52_bc47__testmultiplegenomes.RAST.CDS.303 or Vibrio_splendidus_S52_bc47__testmultiplegenomes.RAST.CDS.3421 or Vibrio_splendidus_S52_bc47__testmultiplegenomes.RAST.CDS.375).
- H2O + H+ + Adenosine => NH3 + Inosine in the cytosol_0. Adenosine aminohydrolase (EC 3.5.4.4), encoded by Vibrio_splendidus_S52_bc47__testmultiplegenomes.RAST.CDS.1718 or Vibrio_splendidus_S52_bc47__testmultiplegenomes.RAST.CDS.3314 or Vibrio_splendidus_S52_bc47__testmultiplegenomes.RAST.CDS.4390.
- H2O + AppppA => 2 ADP in the cytosol_0. P1 P4 bis5 adenosyl tetraphosphate nucleotidebisphosphohydrolase (EC 3.6.1.41), encoded by Vibrio_splendidus_S52_bc47__testmultiplegenomes.RAST.CDS.672.
- H2O + ADPribose => AMP + 2 H+ + ribose-5-phosphate in the cytosol_0. ADPribose ribophosphohydrolase (EC 3.6.1.-, 3.6.1.13, 3.6.1.21), encoded by Vibrio_splendidus_S52_bc47__testmultiplegenomes.RAST.CDS.610 or Vibrio_splendidus_S52_bc47__testmultiplegenomes.RAST.CDS.611 or Vibrio_splendidus_S52_bc47__testmultiplegenomes.RAST.CDS.3577 or Vibrio_splendidus_S52_bc47__testmultiplegenomes.RAST.CDS.3578.
- ADP + trdrd => H2O + dADP + trdox in the cytosol_0. 2 Deoxyadenosine 5 diphosphate oxidized thioredoxin 2 oxidoreductase (EC 1.17.4.1), encoded by Vibrio_splendidus_S52_bc47__testmultiplegenomes.RAST.CDS.2250 or Vibrio_splendidus_S52_bc47__testmultiplegenomes.RAST.CDS.2251.
- Pyruvate + GTP => GDP + Phosphoenolpyruvate + H+ in the cytosol_0. GTP pyruvate 2 O phosphotransferase (EC 2.7.1.40), encoded by Vibrio_splendidus_S52_bc47__testmultiplegenomes.RAST.CDS.647 or Vibrio_splendidus_S52_bc47__testmultiplegenomes.RAST.CDS.2070.
- ATP + GTP => AMP + 2 H+ + Guanosine 5'-triphosphate,3'-diphosphate in the cytosol_0. ATP GTP 3 diphosphotransferase (EC 2.7.6.5), encoded by Vibrio_splendidus_S52_bc47__testmultiplegenomes.RAST.CDS.1534 or Vibrio_splendidus_S52_bc47__testmultiplegenomes.RAST.CDS.929.
- H2O + Guanosine 5'-triphosphate,3'-diphosphate => Phosphate + H+ + Guanosine 3',5'-bis(diphosphate) in the cytosol_0. Guanosine 3'-diphosphate 5'-triphosphate 5'-phosphohydrolase (EC 3.6.1.11, 3.6.1.40), encoded by Vibrio_splendidus_S52_bc47__testmultiplegenomes.RAST.CDS.1135.
- H2O + Guanosine 3',5'-bis(diphosphate) => PPi + GDP in the cytosol_0. guanosine 3 5 bisdiphosphate 3 diphosphohydrolase (EC 3.1.7.2), encoded by Vibrio_splendidus_S52_bc47__testmultiplegenomes.RAST.CDS.929.
- ATP => PPi + H+ + cAMP in the cytosol_0. ATP diphosphate lyase cyclizing 3 5 cyclic AMP forming (EC 4.6.1.1), encoded by Vibrio_splendidus_S52_bc47__testmultiplegenomes.RAST.CDS.1147 or Vibrio_splendidus_S52_bc47__testmultiplegenomes.RAST.CDS.2410.
- H2O + cAMP <=> AMP + H+ in the cytosol_0. Adenosine 3',5'-phosphate 5'-nucleotidohydrolase (EC 3.1.4.17, 3.1.4.53), encoded by Vibrio_splendidus_S52_bc47__testmultiplegenomes.RAST.CDS.2874 or Vibrio_splendidus_S52_bc47__testmultiplegenomes.RAST.CDS.608.
- H2O + 2',3'-Cyclic AMP => H+ + 3'-AMP in the cytosol_0. 2',3'-Cyclic AMP 3'-nucleotidohydrolase (EC 3.1.4.16), encoded by Vibrio_splendidus_S52_bc47__testmultiplegenomes.RAST.CDS.1384 or Vibrio_splendidus_S52_bc47__testmultiplegenomes.RAST.CDS.4589.
- H2O + 2',3'-Cyclic GMP => H+ + Gp in the cytosol_0. 2',3'-Cyclic GMP 3'-nucleotidohydrolase (EC 3.1.4.16), encoded by Vibrio_splendidus_S52_bc47__testmultiplegenomes.RAST.CDS.4589 or Vibrio_splendidus_S52_bc47__testmultiplegenomes.RAST.CDS.1384.
- H2O + GTP => Phosphate + GDP + H+ in the cytosol_0. GTP phosphohydrolase (vesicle-releasing) (EC 3.6.1.15, 3.6.1.5, 3.6.5.1), encoded by Vibrio_splendidus_S52_bc47__testmultiplegenomes.RAST.CDS.4529 or Vibrio_splendidus_S52_bc47__testmultiplegenomes.RAST.CDS.767.
- H2O + dAMP => Phosphate + Deoxyadenosine in the cytosol_0. 2'-Deoxyadenosine 5'-monophosphate phosphohydrolase (EC 3.1.3.5), encoded by (Vibrio_splendidus_S52_bc47__testmultiplegenomes.RAST.CDS.4589 or Vibrio_splendidus_S52_bc47__testmultiplegenomes.RAST.CDS.303 or Vibrio_splendidus_S52_bc47__testmultiplegenomes.RAST.CDS.3421 or Vibrio_splendidus_S52_bc47__testmultiplegenomes.RAST.CDS.375) or Vibrio_splendidus_S52_bc47__testmultiplegenomes.RAST.CDS.1542 or (Vibrio_splendidus_S52_bc47__testmultiplegenomes.RAST.CDS.474 or Vibrio_splendidus_S52_bc47__testmultiplegenomes.RAST.CDS.1135).
- H2O + H+ + Deoxyadenosine => NH3 + Deoxyinosine in the cytosol_0. Deoxyadenosine aminohydrolase (EC 3.5.4.4), encoded by Vibrio_splendidus_S52_bc47__testmultiplegenomes.RAST.CDS.1718 or Vibrio_splendidus_S52_bc47__testmultiplegenomes.RAST.CDS.4390 or Vibrio_splendidus_S52_bc47__testmultiplegenomes.RAST.CDS.3314.
- H2O + GTP => PPi + 2 H+ + GMP in the cytosol_0. GTP diphosphohydrolase diphosphate forming (EC 3.6.1.19, 3.6.1.8), encoded by Vibrio_splendidus_S52_bc47__testmultiplegenomes.RAST.CDS.1535.
- GDP + trdrd => H2O + dGDP + trdox in the cytosol_0. 2 Deoxyguanosine 5 diphosphate oxidized thioredoxin 2 oxidoreductase (EC 1.17.4.1), encoded by (Vibrio_splendidus_S52_bc47__testmultiplegenomes.RAST.CDS.1137 or Vibrio_splendidus_S52_bc47__testmultiplegenomes.RAST.CDS.2002) or Vibrio_splendidus_S52_bc47__testmultiplegenomes.RAST.CDS.2250 or Vibrio_splendidus_S52_bc47__testmultiplegenomes.RAST.CDS.2251.
- ATP + CO2 + NH3 <=> ADP + 2 H+ + Carbamoylphosphate in the cytosol_0. ATP:carbamate phosphotransferase (EC 2.7.2.2), encoded by Vibrio_splendidus_S52_bc47__testmultiplegenomes.RAST.CDS.1249 or Vibrio_splendidus_S52_bc47__testmultiplegenomes.RAST.CDS.4283.
- H2O + ATP => PPi + AMP + 2 H+ in the cytosol_0. ATP diphosphohydrolase diphosphate forming (EC 3.6.1.8), encoded by Vibrio_splendidus_S52_bc47__testmultiplegenomes.RAST.CDS.1535.
- H2O + 5-Hydroxyisourate => H+ + 5-Hydroxy-2-oxo-4-ureido-2,5-dihydro-1H-imidazole-5-carboxylate in the cytosol_0. 5-Hydroxyisourate amidohydrolase (EC 3.5.2.17), encoded by Vibrio_splendidus_S52_bc47__testmultiplegenomes.RAST.CDS.4111.
- 5-Hydroxy-2-oxo-4-ureido-2,5-dihydro-1H-imidazole-5-carboxylate => CO2 + (R)-Allantoin in the cytosol_0. rxn04457, encoded by unknown gene.
- H+ + 5-Hydroxy-2-oxo-4-ureido-2,5-dihydro-1H-imidazole-5-carboxylate => CO2 + (S)-(+)-allantoin in the cytosol_0. 5-hydroxy-2-oxo-4-ureido-2,5-dihydro-1H-imidazole-5-carboxylate carboxy-lyase [(S)-allantoin-forming] (EC 4.1.1.97), encoded by Vibrio_splendidus_S52_bc47__testmultiplegenomes.RAST.CDS.4108.
- ATP + dIDP <=> ADP + dITP in the cytosol_0. ATP dIDP phosphotransferase (EC 2.7.4.6), encoded by Vibrio_splendidus_S52_bc47__testmultiplegenomes.RAST.CDS.443.
- H2O + dITP => PPi + 2 H+ + dIMP in the cytosol_0. 2'-Deoxyinosine-5'-triphosphate pyrophosphohydrolase (EC 3.6.1.-, 3.6.1.19), encoded by Vibrio_splendidus_S52_bc47__testmultiplegenomes.RAST.CDS.1481.
- ATP + trdrd => H2O + dATP + trdox in the cytosol_0. 2 Deoxyadenosine 5 triphosphate oxydized thioredoxin 2 oxidoreductase (EC 1.17.4.2), encoded by Vibrio_splendidus_S52_bc47__testmultiplegenomes.RAST.CDS.3505.
- H2O + ITP => PPi + 2 H+ + IMP in the cytosol_0. Inosine 5'-triphosphate pyrophosphohydrolase (EC 3.6.1.-, 3.6.1.19, 3.6.1.8), encoded by Vibrio_splendidus_S52_bc47__testmultiplegenomes.RAST.CDS.1481.
- ATP + IDP <=> ADP + ITP in the cytosol_0. ATP IDP phosphotransferase (EC 2.7.4.6), encoded by Vibrio_splendidus_S52_bc47__testmultiplegenomes.RAST.CDS.443.
- H2O + ITP => Phosphate + H+ + IDP in the cytosol_0. ITP phosphohydrolase (EC 3.6.1.-, 3.6.1.15, 3.6.1.5), encoded by Vibrio_splendidus_S52_bc47__testmultiplegenomes.RAST.CDS.491.

Genes: Vibrio_splendidus_S52_bc47__testmultiplegenomes.RAST.CDS.1878, Vibrio_splendidus_S52_bc47__testmultiplegenomes.RAST.CDS.1385, Vibrio_splendidus_S52_bc47__testmultiplegenomes.RAST.CDS.1386, Vibrio_splendidus_S52_bc47__testmultiplegenomes.RAST.CDS.1582, Vibrio_splendidus_S52_bc47__testmultiplegenomes.RAST.CDS.1661, Vibrio_splendidus_S52_bc47__testmultiplegenomes.RAST.CDS.4549, Vibrio_splendidus_S52_bc47__testmultiplegenomes.RAST.CDS.3105, Vibrio_splendidus_S52_bc47__testmultiplegenomes.RAST.CDS.1958, Vibrio_splendidus_S52_bc47__testmultiplegenomes.RAST.CDS.4085, Vibrio_splendidus_S52_bc47__testmultiplegenomes.RAST.CDS.4084, Vibrio_splendidus_S52_bc47__testmultiplegenomes.RAST.CDS.1481, Vibrio_splendidus_S52_bc47__testmultiplegenomes.RAST.CDS.2874, Vibrio_splendidus_S52_bc47__testmultiplegenomes.RAST.CDS.608, Vibrio_splendidus_S52_bc47__testmultiplegenomes.RAST.CDS.1388, Vibrio_splendidus_S52_bc47__testmultiplegenomes.RAST.CDS.929, Vibrio_splendidus_S52_bc47__testmultiplegenomes.RAST.CDS.3794, Vibrio_splendidus_S52_bc47__testmultiplegenomes.RAST.CDS.1542, Vibrio_splendidus_S52_bc47__testmultiplegenomes.RAST.CDS.375, Vibrio_splendidus_S52_bc47__testmultiplegenomes.RAST.CDS.3421, Vibrio_splendidus_S52_bc47__testmultiplegenomes.RAST.CDS.303, Vibrio_splendidus_S52_bc47__testmultiplegenomes.RAST.CDS.4589, Vibrio_splendidus_S52_bc47__testmultiplegenomes.RAST.CDS.1135, Vibrio_splendidus_S52_bc47__testmultiplegenomes.RAST.CDS.474, Vibrio_splendidus_S52_bc47__testmultiplegenomes.RAST.CDS.647, Vibrio_splendidus_S52_bc47__testmultiplegenomes.RAST.CDS.2070, Vibrio_splendidus_S52_bc47__testmultiplegenomes.RAST.CDS.416, Vibrio_splendidus_S52_bc47__testmultiplegenomes.RAST.CDS.3505, Vibrio_splendidus_S52_bc47__testmultiplegenomes.RAST.CDS.4107, Vibrio_splendidus_S52_bc47__testmultiplegenomes.RAST.CDS.2876, Vibrio_splendidus_S52_bc47__testmultiplegenomes.RAST.CDS.1953, Vibrio_splendidus_S52_bc47__testmultiplegenomes.RAST.CDS.443, Vibrio_splendidus_S52_bc47__testmultiplegenomes.RAST.CDS.755, Vibrio_splendidus_S52_bc47__testmultiplegenomes.RAST.CDS.2710, Vibrio_splendidus_S52_bc47__testmultiplegenomes.RAST.CDS.154, Vibrio_splendidus_S52_bc47__testmultiplegenomes.RAST.CDS.672, Vibrio_splendidus_S52_bc47__testmultiplegenomes.RAST.CDS.927, Vibrio_splendidus_S52_bc47__testmultiplegenomes.RAST.CDS.1725, Vibrio_splendidus_S52_bc47__testmultiplegenomes.RAST.CDS.2310, Vibrio_splendidus_S52_bc47__testmultiplegenomes.RAST.CDS.1224, Vibrio_splendidus_S52_bc47__testmultiplegenomes.RAST.CDS.1103, Vibrio_splendidus_S52_bc47__testmultiplegenomes.RAST.CDS.610, Vibrio_splendidus_S52_bc47__testmultiplegenomes.RAST.CDS.611, Vibrio_splendidus_S52_bc47__testmultiplegenomes.RAST.CDS.3577, Vibrio_splendidus_S52_bc47__testmultiplegenomes.RAST.CDS.3578, Vibrio_splendidus_S52_bc47__testmultiplegenomes.RAST.CDS.1223, Vibrio_splendidus_S52_bc47__testmultiplegenomes.RAST.CDS.2250, Vibrio_splendidus_S52_bc47__testmultiplegenomes.RAST.CDS.2251, Vibrio_splendidus_S52_bc47__testmultiplegenomes.RAST.CDS.3398, Vibrio_splendidus_S52_bc47__testmultiplegenomes.RAST.CDS.3101, Vibrio_splendidus_S52_bc47__testmultiplegenomes.RAST.CDS.1534, Vibrio_splendidus_S52_bc47__testmultiplegenomes.RAST.CDS.1147, Vibrio_splendidus_S52_bc47__testmultiplegenomes.RAST.CDS.2410, Vibrio_splendidus_S52_bc47__testmultiplegenomes.RAST.CDS.419, Vibrio_splendidus_S52_bc47__testmultiplegenomes.RAST.CDS.426, Vibrio_splendidus_S52_bc47__testmultiplegenomes.RAST.CDS.422, Vibrio_splendidus_S52_bc47__testmultiplegenomes.RAST.CDS.420, Vibrio_splendidus_S52_bc47__testmultiplegenomes.RAST.CDS.425, Vibrio_splendidus_S52_bc47__testmultiplegenomes.RAST.CDS.424, Vibrio_splendidus_S52_bc47__testmultiplegenomes.RAST.CDS.423, Vibrio_splendidus_S52_bc47__testmultiplegenomes.RAST.CDS.1827, Vibrio_splendidus_S52_bc47__testmultiplegenomes.RAST.CDS.1384, Vibrio_splendidus_S52_bc47__testmultiplegenomes.RAST.CDS.4106, Vibrio_splendidus_S52_bc47__testmultiplegenomes.RAST.CDS.417, Vibrio_splendidus_S52_bc47__testmultiplegenomes.RAST.CDS.4529, Vibrio_splendidus_S52_bc47__testmultiplegenomes.RAST.CDS.767, Vibrio_splendidus_S52_bc47__testmultiplegenomes.RAST.CDS.1535, Vibrio_splendidus_S52_bc47__testmultiplegenomes.RAST.CDS.378, Vibrio_splendidus_S52_bc47__testmultiplegenomes.RAST.CDS.491, Vibrio_splendidus_S52_bc47__testmultiplegenomes.RAST.CDS.1137, Vibrio_splendidus_S52_bc47__testmultiplegenomes.RAST.CDS.2002, Vibrio_splendidus_S52_bc47__testmultiplegenomes.RAST.CDS.1249, Vibrio_splendidus_S52_bc47__testmultiplegenomes.RAST.CDS.4283, Vibrio_splendidus_S52_bc47__testmultiplegenomes.RAST.CDS.4111, Vibrio_splendidus_S52_bc47__testmultiplegenomes.RAST.CDS.4114, Vibrio_splendidus_S52_bc47__testmultiplegenomes.RAST.CDS.4087, Vibrio_splendidus_S52_bc47__testmultiplegenomes.RAST.CDS.1102, Vibrio_splendidus_S52_bc47__testmultiplegenomes.RAST.CDS.1826, Vibrio_splendidus_S52_bc47__testmultiplegenomes.RAST.CDS.1718, Vibrio_splendidus_S52_bc47__testmultiplegenomes.RAST.CDS.4390, Vibrio_splendidus_S52_bc47__testmultiplegenomes.RAST.CDS.3314, Vibrio_splendidus_S52_bc47__testmultiplegenomes.RAST.CDS.4108